L-rhamnose degradation in Botrimarina mediterranea

Class: Carbohydrate degradation. Proteins placed by automatic annotation (unreviewed entries).

Sub-pathway: glycerone phosphate from L-rhamnose
Step 1 of 3: L-rhamnose isomerase (EC 5.3.1.14). Genes: rhaA (Spa11_23960, A0A518K8S8)
  L-rhamnopyranose = L-rhamnulose [RHEA:23160]
